L-cysteine biosynthesis in Imhoffiella purpurea

Class: Amino-acid biosynthesis. Proteins placed by automatic annotation (unreviewed entries).

Sub-pathway: L-cysteine from L-serine
Step 2 of 2: cysteine synthase (EC 2.5.1.47). Genes: D779_0600 (W9VGJ6)
  O-acetyl-L-serine + hydrogen sulfide = L-cysteine + acetate [RHEA:14829]
